Photosynthesis > photophosphorylation > photosystem II > PS-II complex > oxygen-evolving center (OEC) extrinsic components > component OEC23/PsbP
Spirodela polyrhiza, MapMan bin assignment (MapMan store resource 545)

Identifier: 1.1.1.2.2.2
Parent bin: Photosynthesis > photophosphorylation > photosystem II > PS-II complex > oxygen-evolving center (OEC) extrinsic components

Genes assigned to this bin (1):
- spipo8g0024400
